# Starch and sucrose metabolism - Chitinophaga pendula
KEGG pathway chf00500
Organism: Chitinophaga pendula (Prokaryotes > Bacteria > Bacteroidota > Chitinophaga)
Projected from a reference pathway through KEGG orthologs, so not all of it need apply to this organism.
Only part of this genome's gene assignments is listed here.
Class: Metabolism > Carbohydrate metabolism

## Trehalose biosynthesis, D-glucose-1P => trehalose (module M00565, complete in this genome)
1. D-Glucose 1-phosphate => ADP-glucose. ATP + D-Glucose 1-phosphate <=> Diphosphate + ADP-glucose (R00948, EC 2.7.7.27). Catalysed by glucose-1-phosphate adenylyltransferase: KTO58_12510.
2. ADP-glucose => Amylose. ADP-glucose + Amylose <=> ADP + Amylose (R02421, EC 2.4.1.21). Catalysed by starch synthase: KTO58_08465, KTO58_12515.
3. Amylose <=> Starch (R02110, EC 2.4.1.18). Catalysed by 1,4-alpha-glucan branching enzyme: glgB (KTO58_06520).
4. Starch => Maltodextrin. Starch + n H2O <=> (n+1) Maltodextrin (R11261, EC 3.2.1.68). Catalysed by isoamylase: glgX (KTO58_06930).
5. Maltodextrin <=> 1-alpha-D-[(1->4)-alpha-D-Glucosyl](n-1)-alpha-D-glucopyranoside (R01824, EC 5.4.99.15). Catalysed by (1->4)-alpha-D-glucan 1-alpha-D-glucosylmutase: treY (KTO58_06925).
6. 1-alpha-D-[(1->4)-alpha-D-Glucosyl](n-1)-alpha-D-glucopyranoside => alpha,alpha-Trehalose. 1-alpha-D-[(1->4)-alpha-D-Glucosyl](n-1)-alpha-D-glucopyranoside + H2O <=> alpha,alpha-Trehalose + Maltodextrin (R11256, EC 3.2.1.141). Catalysed by maltooligosyltrehalose trehalohydrolase: treZ (KTO58_06920).

## Further reactions
* D-Glucose 1-phosphate <=> D-Glucose 6-phosphate (R08639, EC 5.4.2.2). Catalysed by phosphoglucomutase: KTO58_14485.
* D-Glucose 1-phosphate => CDP-glucose. CTP + D-Glucose 1-phosphate <=> Diphosphate + CDP-glucose (R00956, EC 2.7.7.33). Catalysed by glucose-1-phosphate cytidylyltransferase: rfbF (KTO58_25280).
* D-Glucose => D-Glucose 6-phosphate. ATP + D-Glucose <=> ADP + D-Glucose 6-phosphate (R00299, EC 2.7.1.2). Catalysed by glucokinase: glk (KTO58_10025); glucokinase: KTO58_02110.
* alpha,alpha-Trehalose => D-Glucose. alpha,alpha-Trehalose + H2O <=> 2 D-Glucose (R00010, EC 3.2.1.28). Catalysed by alpha,alpha-trehalase: treA (KTO58_16535).
* beta-D-Glucose 1-phosphate <=> D-Glucose 6-phosphate (R11310, EC 5.4.2.6). Catalysed by beta-phosphoglucomutase: pgmB (KTO58_10860).
* D-Glucose 6-phosphate <=> D-Fructose 6-phosphate (R00771, EC 5.3.1.9). Catalysed by glucose-6-phosphate isomerase: pgi (KTO58_10470).
* UDP-glucose + D-Glucose 6-phosphate => alpha,alpha'-Trehalose 6-phosphate. UDP-glucose + alpha-D-Glucose 6-phosphate <=> UDP + alpha,alpha'-Trehalose 6-phosphate (R02737, EC 2.4.1.15). Catalysed by trehalose 6-phosphate synthase/phosphatase: KTO58_10040.
* alpha,alpha'-Trehalose 6-phosphate => alpha,alpha-Trehalose. alpha,alpha'-Trehalose 6-phosphate + H2O <=> alpha,alpha-Trehalose + Orthophosphate (R02778, EC 3.1.3.12). Catalysed by trehalose 6-phosphate synthase/phosphatase: KTO58_10040.
* Cellobiose => D-Glucose. Cellobiose + H2O <=> 2 D-Glucose (R00306, EC 3.2.1.21). Catalysed by beta-glucosidase: bglX (KTO58_17980); beta-glucosidase: KTO58_17860.
* Cellulose => Cellodextrin. Cellulose + H2O <=> Cellulose + Cellodextrin (R11307, EC 3.2.1.4). Catalysed by endoglucanase: KTO58_10960.
* Cellodextrin => Cellobiose + D-Glucose. Cellodextrin + (n-2) H2O <=> (n-2) D-Glucose + Cellobiose (R02887, EC 3.2.1.21). Catalysed by beta-glucosidase: bglX; beta-glucosidase: KTO58_17860.
* Cellodextrin <=> Cellobiose (R11308, EC 3.2.1.4). Catalysed by endoglucanase: KTO58_10960.
* Starch => D-Glucose. Starch + H2O <=> D-Glucose + Starch (R01790, EC 3.2.1.3). Catalysed by glucan 1,4-alpha-glucosidase: KTO58_27525.
* Starch <=> Dextrin + Maltose (R02112, EC 3.2.1.1). Catalysed by alpha-amylase: KTO58_24450.
* Maltose => D-Glucose. Maltose + H2O <=> 2 D-Glucose (R00028, EC 3.2.1.20). Catalysed by alpha-glucosidase: KTO58_06560.
* Maltose => D-Glucose + beta-D-Glucose 1-phosphate. Maltose + Orthophosphate <=> D-Glucose + beta-D-Glucose 1-phosphate (R01555, EC 2.4.1.8). Catalysed by maltose phosphorylase: KTO58_10855.
* Dextrin => D-Glucose. Dextrin + H2O <=> D-Glucose + Dextrin (R01791, EC 3.2.1.3). Catalysed by glucan 1,4-alpha-glucosidase: KTO58_27525.
* Maltodextrin => Maltose. Maltodextrin + H2O <=> Maltose (R11262, EC 3.2.1.1). Catalysed by alpha-amylase: KTO58_24450.
* Sucrose => D-Glucose + D-Fructose. Sucrose + H2O <=> D-Fructose + D-Glucose (R00801, EC 3.2.1.20). Catalysed by alpha-glucosidase: KTO58_06560.
* beta-D-Glucoside => D-Glucose. beta-D-Glucoside + H2O <=> D-Glucose + ROH (R03527, EC 3.2.1.21). Catalysed by beta-glucosidase: bglX; beta-glucosidase: KTO58_17860.

## Modules complete in this genome
* Trehalose biosynthesis, D-glucose-1P => trehalose (M00565)
* Glycogen biosynthesis, glucose-1P => glycogen/starch (M00854)
